Ppp2r5b
Organism: Rattus norvegicus (translated from human by orthology)
Modification: phosphorylation
Protein name: Serine/threonine-protein phosphatase 2A 56 kDa regulatory subunit beta isoform

Substrates and sites (the sources may list a subunit or partner of the modifying enzyme):
1. Akt1: Thr308 [SIGNOR; PMID 16495456]
2. Bcl2: Ser70 [SIGNOR; PMID 18845789]
3. Casp3: Ser150 [SIGNOR; PMID 15569672]